Organism: Pacificitalea manganoxidans. Proteins placed by automatic annotation (unreviewed entries).

Member: enoyl-[acyl-carrier-protein] reductase (NADH) (EC 1.3.1.9). Genes: CBW24_04515 (A0A291LXU9), CBW24_12605 (A0A291M1D0)
  a 2,3-saturated acyl-[ACP] + NAD(+) = a (2E)-enoyl-[ACP] + NADH + H(+) [RHEA:10240]
Member: beta-ketoacyl-[acyl-carrier-protein] synthase III (EC 2.3.1.180). Genes: fabH (CBW24_06365, A0A291LYE4)
  malonyl-[ACP] + acetyl-CoA + H(+) = 3-oxobutanoyl-[ACP] + CO2 + CoA [RHEA:12080]
Member: 3-hydroxyacyl-[acyl-carrier-protein] dehydratase (EC 4.2.1.59). Genes: CBW24_12595 (A0A291M1M5)
  a (3R)-hydroxyacyl-[ACP] = a (2E)-enoyl-[ACP] + H2O [RHEA:13097]
Member: 3-oxoacyl-[acyl-carrier-protein] reductase (EC 1.1.1.100). Genes: CBW24_06190 (A0A291LY52)
  a (3R)-hydroxyacyl-[ACP] + NADP(+) = a 3-oxoacyl-[ACP] + NADPH + H(+) [RHEA:17397]
Member: beta-ketoacyl-[acyl-carrier-protein] synthase I (EC 2.3.1.41); beta-ketoacyl-[acyl-carrier-protein] synthase II (EC 2.3.1.179). Genes: CBW24_06200 (A0A291LY57)
  a fatty acyl-[ACP] + malonyl-[ACP] + H(+) = a 3-oxoacyl-[ACP] + holo-[ACP] + CO2 [RHEA:22836]
  (9Z)-hexadecenoyl-[ACP] + malonyl-[ACP] + H(+) = 3-oxo-(11Z)-octadecenoyl-[ACP] + holo-[ACP] + CO2 [RHEA:55040]
Other members. Genes: acpP (CBW24_06195, A0A291LY73), CBW24_07055 (A0A291LYL1), CBW24_10165 (A0A291M056)

Pathway: fatty acid biosynthesis (lipid metabolism) in Pacificitalea manganoxidans.
